Organism: Marinoscillum furvescens DSM 4134. Proteins placed by automatic annotation (unreviewed entries).

Other members. Genes: C7460_11285 (A0A3D9L150)

Pathway: purine nucleoside salvage (purine metabolism) in Marinoscillum furvescens DSM 4134.
